Gut microbiome atlas model msp_1716: Folate biosynthesis
Organism: unclassified Roseburia (metagenomic species pangenome msp_1716)
11 reactions.
The model file names no subsystems; reactions are grouped by the subsystem or pathway that their identifiers have in BiGG, VMH, KEGG or MetaCyc, so a group may be only a fragment of its pathway.

1. GTP 7,8-8,9-dihydrolase, EC 3.5.4.16
   H2O + GTP => Formamidopyrimidine nucleoside triphosphate  (cytosol)

2. Formamidopyrimidine nucleoside triphosphate 7,8-8,9-dihydrolase, EC 3.5.4.16
   H2O + Formamidopyrimidine nucleoside triphosphate <=> Formate + H+ + 2,5-Diaminopyrimidine nucleoside triphosphate  (cytosol)

3. GTP 7,8-8,9-dihydrolase, EC 3.5.4.16, 6.-.-.-
   2,5-Diaminopyrimidine nucleoside triphosphate <=> 2,5-Diamino-6-(5'-triphosphoryl-3',4'-trihydroxy-2'-oxopentyl)- amino-4-oxopyrimidine  (cytosol)

4. 2-Amino-4-hydroxy-6-(erythro-1,2,3-trihydroxypropyl), EC 3.5.4.16
   2,5-Diamino-6-(5'-triphosphoryl-3',4'-trihydroxy-2'-oxopentyl)- amino-4-oxopyrimidine => H2O + 7,8-Dihydroneopterin 3'-triphosphate  (cytosol)

5. 2-Amino-4-hydroxy-6-(erythro-1,2,3-trihydroxypropyl), EC 3.1.3.1
   3 H2O + 7,8-Dihydroneopterin 3'-triphosphate => 3 Phosphate + 3 H+ + Dihydroneopterin  (cytosol)

6. 2-Amino-4-hydroxy-6-(D-erythro-1,2,3-trihydroxypropyl)-7,8-, EC 4.1.2.25
   Dihydroneopterin <=> Glycolaldehyde + 6-hydroxymethyl dihydropterin  (cytosol)

7. 2-Amino-4-hydroxy-6-hydroxymethyl-7,8-dihydropteridine:4-, EC 2.5.1.15
   ABEE + 6-hydroxymethyl dihydropterin => H2O + Dihydropteroate  (cytosol)

8. 7,8-dihydropteroate:L-glutamate ligase (ADP-forming), EC 6.3.2.12, 6.3.2.17
   ATP + L-Glutamate + Dihydropteroate => ADP + Phosphate + H+ + Dihydrofolate  (cytosol)

9. ATP:2-amino-4-hydroxy-6-hydroxymethyl-7,8-dihydropteridine, EC 2.7.6.3
   ATP + 6-hydroxymethyl dihydropterin => AMP + 2-Amino-4-hydroxy-6-hydroxymethyl-7-8-dihydropteridinediphosphate  (cytosol)

10. 2-Amino-4-hydroxy-6-hydroxymethyl-7,8-dihydropteridine-, EC 2.5.1.15
   ABEE + 2-Amino-4-hydroxy-6-hydroxymethyl-7-8-dihydropteridinediphosphate => PPi + Dihydropteroate  (cytosol)

11. Tetrahydrofolate:L-glutamate gamma-ligase (ADP-forming), EC 6.3.2.17
   ATP + L-Glutamate + Tetrahydrofolate => ADP + Phosphate + H+ + THF-L-glutamate  (cytosol)